AMP biosynthesis via salvage pathway in Sediminibacterium ginsengisoli

Class: Purine metabolism. Proteins placed by automatic annotation (unreviewed entries).

Sub-pathway: AMP from ADP
Step 1 of 1: adenylate kinase (EC 2.7.4.3). Genes: adk (SAMN04488132_103413, A0A1T4MIN3)
  AMP + ATP = 2 ADP [RHEA:12973]
